A KEGG organism pathway
Organism: Siccibacter colletis (Prokaryotes > Bacteria > Enterobacteria > Siccibacter)
Projected from a reference pathway through KEGG orthologs, so not all of it need apply to this organism.

Reaction sequence 1 (genes listed for only part of it)
1. L-Glutamate => 4-Aminobutanoate. Reaction R00261. No gene is listed for this step.
2. 4-Aminobutanoate <=> Succinate semialdehyde. 4-Aminobutanoate + 2-Oxoglutarate <=> Succinate semialdehyde + L-Glutamate (R01648, EC 2.6.1.19). Catalysed by 4-aminobutyrate aminotransferase / (S)-3-amino-2-methylpropionate transaminase / 5-aminovalerate transaminase: gabT (KFZ77_12605).
3. Succinate semialdehyde => Succinate. Succinate semialdehyde + NAD+ + H2O <=> Succinate + NADH + H+ (R00713, EC 1.2.1.16, 1.2.1.24). Catalysed by succinate-semialdehyde dehydrogenase / glutarate-semialdehyde dehydrogenase: KFZ77_02075; succinate-semialdehyde dehydrogenase: KFZ77_09115. Alternatively: Succinate semialdehyde + NADP+ + H2O <=> Succinate + NADPH + H+ (R00714, EC 1.2.1.16, 1.2.1.79). Catalysed by succinate-semialdehyde dehydrogenase / glutarate-semialdehyde dehydrogenase: KFZ77_02075; succinate-semialdehyde dehydrogenase: KFZ77_09115.

Further reactions
  L-Glutamate <=> Ammonia + 2-Oxoglutarate. L-Glutamate + NADP+ + H2O <=> 2-Oxoglutarate + Ammonia + NADPH + H+ (R00248, EC 1.4.1.13). Catalysed by glutamate synthase (NADPH) large chain: gltB (KFZ77_02155); glutamate synthase (NADPH) small chain: KFZ77_02150.
  L-Glutamine + 2-Oxoglutarate => L-Glutamate. 2 L-Glutamate + NADP+ <=> L-Glutamine + 2-Oxoglutarate + NADPH + H+ (R00114, EC 1.4.1.13). Catalysed by glutamate synthase (NADPH) large chain: gltB; glutamate synthase (NADPH) small chain: KFZ77_02150.
  L-Glutamate => L-Glutamine. ATP + L-Glutamate + Ammonia <=> ADP + Orthophosphate + L-Glutamine (R00253, EC 6.3.1.2). Catalysed by glutamine synthetase: glnA (KFZ77_18640).
  L-Glutamine => Ammonia + L-Glutamate. L-Glutamine + H2O <=> L-Glutamate + Ammonia (R00256, EC 3.5.1.2, 6.3.5.5). Catalysed by glutaminase: glsB (KFZ77_09125); carbamoyl-phosphate synthase large subunit: carB (KFZ77_03275); carbamoyl-phosphate synthase small subunit: carA (KFZ77_03270).
  L-Glutamine => Carbamoyl phosphate. 2 ATP + L-Glutamine + HCO3- + H2O <=> 2 ADP + Orthophosphate + L-Glutamate + Carbamoyl phosphate (R00575, EC 6.3.5.5). Catalysed by carbamoyl-phosphate synthase large subunit: carB; carbamoyl-phosphate synthase small subunit: carA.
  2-Oxoglutaramate => 2-Oxoglutarate. 2-Oxoglutaramate + H2O <=> 2-Oxoglutarate + Ammonia (R00269, EC 3.5.1.3). Catalysed by omega-amidase: KFZ77_04095.
  L-Glutamine => D-Glucosamine 6-phosphate. L-Glutamine + D-Fructose 6-phosphate <=> L-Glutamate + D-Glucosamine 6-phosphate (R00768, EC 2.6.1.16). Catalysed by glutamine---fructose-6-phosphate transaminase (isomerizing): glmS (KFZ77_19330).
  L-Glutamine => 5-Phosphoribosylamine. 5-Phosphoribosylamine + Diphosphate + L-Glutamate <=> L-Glutamine + 5-Phospho-alpha-D-ribose 1-diphosphate + H2O (R01072, EC 2.4.2.14). Catalysed by amidophosphoribosyltransferase: purF (KFZ77_13690).
  (S)-1-Pyrroline-5-carboxylate <=> L-Glutamate. (S)-1-Pyrroline-5-carboxylate + NAD+ + 2 H2O <=> L-Glutamate + NADH + H+ (R00707, EC 1.2.1.88). Catalysed by RHH-type transcriptional regulator, proline utilization regulon repressor / proline dehydrogenase / delta 1-pyrroline-5-carboxylate dehydrogenase: putA (KFZ77_07005).
  (S)-1-Pyrroline-5-carboxylate <=> L-Glutamate. (S)-1-Pyrroline-5-carboxylate + NADP+ + 2 H2O <=> L-Glutamate + NADPH + H+ (R00708, EC 1.2.1.88). Catalysed by RHH-type transcriptional regulator, proline utilization regulon repressor / proline dehydrogenase / delta 1-pyrroline-5-carboxylate dehydrogenase: putA.
  L-Alanine <=> Pyruvate. L-Alanine + 2-Oxoglutarate <=> Pyruvate + L-Glutamate (R00258, EC 2.6.1.2). Catalysed by alanine-synthesizing transaminase: alaA (KFZ77_13585).
  2-Oxosuccinamate => Oxaloacetate. 2-Oxosuccinamate + H2O <=> Oxaloacetate + Ammonia (R00348, EC 3.5.1.3). Catalysed by omega-amidase: KFZ77_04095.
  L-Aspartate <=> Oxaloacetate. L-Aspartate + 2-Oxoglutarate <=> Oxaloacetate + L-Glutamate (R00355, EC 2.6.1.1). Catalysed by aspartate aminotransferase: KFZ77_06690.
  L-Aspartate => Oxaloacetate. L-Aspartate + H2O + Oxygen <=> Oxaloacetate + Ammonia + Hydrogen peroxide (R00357, EC 1.4.3.16). Catalysed by L-aspartate oxidase: nadB (KFZ77_14570).
  L-Aspartate => L-Asparagine. ATP + L-Aspartate + Ammonia <=> AMP + Diphosphate + L-Asparagine (R00483, EC 6.3.1.1). Catalysed by aspartate--ammonia ligase: asnA (KFZ77_19255).
  L-Asparagine => L-Aspartate. L-Asparagine + H2O <=> L-Aspartate + Ammonia (R00485, EC 3.5.1.1). Catalysed by L-asparaginase: ansA (KFZ77_07785); L-asparaginase / beta-aspartyl-peptidase: KFZ77_06215.
  L-Aspartate => Fumarate. L-Aspartate <=> Fumarate + Ammonia (R00490, EC 4.3.1.1). Catalysed by aspartate ammonia-lyase: aspA (KFZ77_17460).
  L-Aspartate <=> L-Asparagine. ATP + L-Aspartate + L-Glutamine + H2O <=> AMP + Diphosphate + L-Asparagine + L-Glutamate (R00578, EC 6.3.5.4). Catalysed by asparagine synthase (glutamine-hydrolysing): asnB (KFZ77_05515).
  L-Aspartate => N6-(1,2-Dicarboxyethyl)-AMP. GTP + IMP + L-Aspartate <=> GDP + Orthophosphate + N6-(1,2-Dicarboxyethyl)-AMP (R01135, EC 6.3.4.4). Catalysed by adenylosuccinate synthase: KFZ77_17265.
  N6-(1,2-Dicarboxyethyl)-AMP => Fumarate. N6-(1,2-Dicarboxyethyl)-AMP <=> Fumarate + AMP (R01083, EC 4.3.2.2). Catalysed by adenylosuccinate lyase: purB (KFZ77_07555).
  L-Aspartate => N-Carbamoyl-L-aspartate. Carbamoyl phosphate + L-Aspartate <=> Orthophosphate + N-Carbamoyl-L-aspartate (R01397, EC 2.1.3.2). Catalysed by aspartate carbamoyltransferase catalytic subunit: pyrB (KFZ77_16895); aspartate carbamoyltransferase regulatory subunit: pyrI (KFZ77_16900).
  L-Aspartate => N-(L-Arginino)succinate. ATP + L-Citrulline + L-Aspartate <=> AMP + Diphosphate + N-(L-Arginino)succinate (R01954, EC 6.3.4.5). Catalysed by argininosuccinate synthase: KFZ77_18165.
  N-(L-Arginino)succinate => Fumarate. N-(L-Arginino)succinate <=> Fumarate + L-Arginine (R01086, EC 4.3.2.1). Catalysed by argininosuccinate lyase: argH (KFZ77_18160).

Compounds on the reference map, across all species
Ammonia; Pyruvate; L-Glutamate; 2-Oxoglutarate; Oxaloacetate; L-Alanine; Succinate; L-Aspartate; L-Glutamine; Fumarate; L-Asparagine; Citrate; Carbamoyl phosphate; Succinate semialdehyde; 4-Aminobutanoate; D-Glucosamine 6-phosphate; D-Aspartate; N-Carbamoyl-L-aspartate; 2-Oxoglutaramate; N-Acetyl-L-aspartate; 2-Oxosuccinamate; 5-Phosphoribosylamine; N-(L-Arginino)succinate; N6-(1,2-Dicarboxyethyl)-AMP; (S)-1-Pyrroline-5-carboxylate; N-Acetylaspartylglutamate; beta-Citryl-L-glutamate; N-Acetylaspartylglutamylglutamate

Name of this pathway: Alanine, aspartate and glutamate metabolism - Siccibacter colletis
KEGG pathway scol00250
Class: Metabolism > Amino acid metabolism

Related pathways
  Glycolysis / Gluconeogenesis; Citrate cycle (TCA cycle); Arginine biosynthesis; Purine metabolism; Pyrimidine metabolism; Glycine, serine and threonine metabolism; Monobactam biosynthesis; Lysine biosynthesis; Arginine and proline metabolism; Histidine metabolism; beta-Alanine metabolism; Cyanoamino acid metabolism; D-Amino acid metabolism; Glutathione metabolism; Amino sugar and nucleotide sugar metabolism; Pyruvate metabolism; Glyoxylate and dicarboxylate metabolism; Butanoate metabolism; C5-Branched dibasic acid metabolism; Nicotinate and nicotinamide metabolism; Pantothenate and CoA biosynthesis; Porphyrin metabolism; Nitrogen metabolism
